# Pyrimidine metabolism - Corynebacterium zhongnanshanii
KEGG pathway czo00240
Organism: Corynebacterium zhongnanshanii (Prokaryotes > Bacteria > Actinomycetota > Corynebacterium)
Derived from the reference map by orthology, which does not show that the pathway is active here.
Class: Metabolism > Nucleotide metabolism

## Pyrimidine deoxyribonucleotide biosynthesis, UDP => dTTP (module M00938, complete in this genome)
(1) UDP => dUDP. dUDP + Thioredoxin disulfide + H2O <=> Thioredoxin + UDP (R02018, EC 1.17.4.1). Catalysed by ribonucleoside-diphosphate reductase alpha chain: nrdE (IAU67_02355); ribonucleoside-diphosphate reductase beta chain: nrdF (IAU67_02365).
(2) dUDP <=> dUTP. ATP + dUDP <=> ADP + dUTP (R02331, EC 2.7.4.6). Catalysed by nucleoside-diphosphate kinase: ndk (IAU67_02665).
(3) dUTP => dUMP. dUTP + H2O <=> dUMP + Diphosphate (R02100, EC 3.6.1.23). Catalysed by dUTP diphosphatase: dut (IAU67_04950).
(4) dUMP => dTMP. dUMP + 5,10-Methylenetetrahydrofolate <=> Dihydrofolate + dTMP (R02101, EC 2.1.1.45). Catalysed by thymidylate synthase: IAU67_02200. Alternatively: 5,10-Methylenetetrahydrofolate + dUMP + NADPH + H+ <=> Tetrahydrofolate + dTMP + NADP+ (R06613, EC 2.1.1.148). Catalysed by thymidylate synthase (FAD): IAU67_05175.
(5) dTMP => dTDP. ATP + dTMP <=> ADP + dTDP (R02094, EC 2.7.4.9). Catalysed by dTMP kinase: IAU67_07395.
(6) dTDP <=> dTTP. ATP + dTDP <=> ADP + dTTP (R02093, EC 2.7.4.6). Catalysed by nucleoside-diphosphate kinase: ndk.

## Pyrimidine ribonucleotide biosynthesis, UMP => UDP/UTP,CDP/CTP (module M00052, complete in this genome)
(1) UMP <=> UDP. ATP + UMP <=> ADP + UDP (R00158, EC 2.7.4.22). Catalysed by uridylate kinase: IAU67_05370.
(2) UDP <=> UTP. ATP + UDP <=> ADP + UTP (R00156, EC 2.7.4.6). Catalysed by nucleoside-diphosphate kinase: ndk.
(3) UTP => CTP. ATP + UTP + Ammonia <=> ADP + Orthophosphate + CTP (R00571, EC 6.3.4.2). Catalysed by CTP synthase: IAU67_03930. Alternatively: ATP + UTP + L-Glutamine + H2O <=> ADP + Orthophosphate + CTP + L-Glutamate (R00573, EC 6.3.4.2). Catalysed by CTP synthase: IAU67_03930.
(4) CTP <=> CDP. ATP + CDP <=> ADP + CTP (R00570, EC 2.7.4.6). Catalysed by nucleoside-diphosphate kinase: ndk.

## Deoxyribonucleotide biosynthesis, ADP/GDP/CDP/UDP => dATP/dGTP/dCTP/dUTP (module M00053, complete in this genome)
(1) ADP => dADP. dADP + Thioredoxin disulfide + H2O <=> Thioredoxin + ADP (R02017, EC 1.17.4.1). Catalysed by ribonucleoside-diphosphate reductase alpha chain: nrdE; ribonucleoside-diphosphate reductase beta chain: nrdF.
(2) dADP => dATP. ATP + dADP <=> ADP + dATP (R01137, EC 2.7.4.6). Catalysed by nucleoside-diphosphate kinase: ndk.
(3) New starting compound: GDP => dGDP. dGDP + Thioredoxin disulfide + H2O <=> GDP + Thioredoxin (R02019, EC 1.17.4.1). Catalysed by ribonucleoside-diphosphate reductase alpha chain: nrdE; ribonucleoside-diphosphate reductase beta chain: nrdF.
(4) dGDP => dGTP. ATP + dGDP <=> ADP + dGTP (R01857, EC 2.7.4.6). Catalysed by nucleoside-diphosphate kinase: ndk.
(5) New starting compound: CDP => dCDP. dCDP + Thioredoxin disulfide + H2O <=> Thioredoxin + CDP (R02024, EC 1.17.4.1). Catalysed by ribonucleoside-diphosphate reductase alpha chain: nrdE; ribonucleoside-diphosphate reductase beta chain: nrdF.
(6) dCDP <=> dCTP. ATP + dCDP <=> ADP + dCTP (R02326, EC 2.7.4.6). Catalysed by nucleoside-diphosphate kinase: ndk.
(7) New starting compound: UDP => dUDP. Reaction R02018 (nrdE, nrdF), as in step 1 of module M00938.
(8) dUDP <=> dUTP. Reaction R02331 (ndk), as in step 2 of module M00938.

## De novo pyrimidine biosynthesis, glutamine (+ PRPP) => UMP (module M00051, partly present)
(1) L-Glutamine => Carbamoyl phosphate. 2 ATP + L-Glutamine + HCO3- + H2O <=> 2 ADP + Orthophosphate + L-Glutamate + Carbamoyl phosphate (R00575, EC 6.3.5.5). Catalysed by carbamoyl-phosphate synthase large subunit: carB (IAU67_04655); carbamoyl-phosphate synthase small subunit: carA (IAU67_04660).
(2) Carbamoyl phosphate => N-Carbamoyl-L-aspartate. Carbamoyl phosphate + L-Aspartate <=> Orthophosphate + N-Carbamoyl-L-aspartate (R01397, EC 2.1.3.2). Catalysed by aspartate carbamoyltransferase catalytic subunit: IAU67_04670.
(3) N-Carbamoyl-L-aspartate <=> (S)-Dihydroorotate. (S)-Dihydroorotate + H2O <=> N-Carbamoyl-L-aspartate (R01993, EC 3.5.2.3). Catalysed by dihydroorotase: IAU67_04665.
(4) (S)-Dihydroorotate <=> Orotate. (S)-Dihydroorotate + Quinone <=> Orotate + Hydroquinone (R01868, EC 1.3.5.2). Catalysed by dihydroorotate dehydrogenase: IAU67_04355.
(5) Orotate + 5-Phospho-alpha-D-ribose 1-diphosphate <=> Orotidine 5'-phosphate. Orotidine 5'-phosphate + Diphosphate <=> Orotate + 5-Phospho-alpha-D-ribose 1-diphosphate (R01870, EC 2.4.2.10). Catalysed by orotate phosphoribosyltransferase: IAU67_01155.
(6) Orotidine 5'-phosphate => UMP. Orotidine 5'-phosphate <=> UMP + CO2 (R00965, EC 4.1.1.23). Catalysed by orotidine-5'-phosphate decarboxylase: pyrF (IAU67_04650).

## Further reactions
- Uracil => UMP. UMP + Diphosphate <=> Uracil + 5-Phospho-alpha-D-ribose 1-diphosphate (R00966, EC 2.4.2.9). Catalysed by uracil phosphoribosyltransferase: upp (IAU67_07605); pyrimidine operon attenuation protein / uracil phosphoribosyltransferase: pyrR (IAU67_04675).
- Uridine => Uracil. Uridine + H2O <=> Uracil + D-Ribose (R01080, EC 3.2.2.3). Catalysed by inosine/uridine nucleosidase: IAU67_09750.
- dUMP => dUDP. ATP + dUMP <=> ADP + dUDP (R02098, EC 2.7.4.9). Catalysed by dTMP kinase: IAU67_07395.
- dTTP => dTMP. dTTP + H2O <=> dTMP + Diphosphate (R11323, EC 3.6.1.-). Catalysed by nucleoside triphosphate pyrophosphatase: maf (IAU67_07560).
- UTP => UMP. UTP + H2O <=> UMP + Diphosphate (R00662, EC 3.6.1.-). Catalysed by nucleoside triphosphate pyrophosphatase: maf.
- CTP => CMP. CTP + H2O <=> CMP + Diphosphate (R00515, EC 3.6.1.-). Catalysed by nucleoside triphosphate pyrophosphatase: maf.
- 2'-Deoxy-5-hydroxymethylcytidine-5'-diphosphate => 2'-Deoxy-5-hydroxymethylcytidine-5'-triphosphate. 2'-Deoxy-5-hydroxymethylcytidine-5'-diphosphate + ATP <=> 2'-Deoxy-5-hydroxymethylcytidine-5'-triphosphate + ADP (R00139, EC 2.7.4.6). Catalysed by nucleoside-diphosphate kinase: ndk.
- dCTP => dUTP. dCTP + H2O <=> dUTP + Ammonia (R02325, EC 3.5.4.13). Catalysed by dCTP deaminase: IAU67_08295.

## Modules complete in this genome
- Pyrimidine ribonucleotide biosynthesis, UMP => UDP/UTP,CDP/CTP (M00052)
- Deoxyribonucleotide biosynthesis, ADP/GDP/CDP/UDP => dATP/dGTP/dCTP/dUTP (M00053)
- Pyrimidine deoxyribonucleotide biosynthesis, UDP => dTTP (M00938)
